Organism: Oryza sativa Japonica Group
Source: MapMan bin assignment (MapMan store resource 541)

Component E1 heterodimer (4):
- LOC4346159 (pyruvate dehydrogenase E1 component subunit beta-1, mitochondrial-like)
- LOC4347531 (pyruvate dehydrogenase E1 component subunit beta-2, mitochondrial-like)
- LOC4330673 (pyruvate dehydrogenase E1 component subunit alpha-1, mitochondrial-like)
- LOC4340640 (pyruvate dehydrogenase E1 component subunit alpha-2, mitochondrial-like)

Component E2 (4):
- LOC4328010
- LOC4339859
- LOC4341113
- LOC4343003

Dihydrolipoamide component E3 (2):
LOC4326980 LOC4337881

Regulation (2):
LOC4332932, LOC4344039

MapMan bin: Cellular respiration > pyruvate oxidation > mitochondrial pyruvate dehydrogenase complex
Identifier: 2.2.1
Parent bin: Cellular respiration > pyruvate oxidation
Child terms with annotated genes: Cellular respiration > pyruvate oxidation > mitochondrial pyruvate dehydrogenase complex > component E1 heterodimer (4); Cellular respiration > pyruvate oxidation > mitochondrial pyruvate dehydrogenase complex > component E2 (4); Cellular respiration > pyruvate oxidation > mitochondrial pyruvate dehydrogenase complex > dihydrolipoamide dehydrogenase component E3 (2); Cellular respiration > pyruvate oxidation > mitochondrial pyruvate dehydrogenase complex > regulation (2)
